EMBL GEMs Desulfovibrio bastinii DSM 16055: Transport
Organism: Desulfovibrio bastinii DSM 16055
52 reactions and 72 genes.
The model file names no subsystems; reactions are grouped by the subsystem or pathway that their identifiers have in BiGG, VMH, KEGG or MetaCyc, so a group may be only a fragment of its pathway.

reaction | equation | compartment | EC | gene rule | PMID
2PGLYCt6: 2 Phosphoglycolate transport inout via proton symport | H+ [extracellular space] + 2-Phosphoglycolate [extracellular space] ⇌ 2-Phosphoglycolate [cytosol] + H+ [cytosol] | several | - | - | -
ABZtex: 4 aminobenzoate extracellular to cytosol | 4-Aminobenzoate [extracellular space] ⇌ 4-Aminobenzoate [cytosol] | several | - | - | -
CD2abc1: Cadmium transport out via ABC system | ATP [cytosol] + Cadmium [cytosol] + H2O [cytosol] → ADP [cytosol] + H+ [cytosol] + Phosphate [cytosol] + Cadmium [extracellular space] | several | 3.6.3.46 | WP_034633504.1 | -
CITt12: Citrate transport in via Ni complex | Citrate [extracellular space] + H+ [extracellular space] + Nickel [extracellular space] → Citrate [cytosol] + H+ [cytosol] + Nickel [cytosol] | several | - | - | -
COBALTt5: Cobalt (Co+2) transport via diffusion (extracellular to cytoplasm) | Co2+ [cytosol] ⇌ Co2+ [extracellular space] | several | - | WP_027180515.1 | -
Cut1: Copper export via ATPase | ATP [cytosol] + Cu2+ [cytosol] + H2O [cytosol] → ADP [cytosol] + H+ [cytosol] + Phosphate [cytosol] + Cu2+ [extracellular space] | several | 3.6.3.4 | WP_034633780.1 or WP_084407576.1 | -
DALAt2r: D-alanine transport via proton symport | D-Alanine [extracellular space] + H+ [extracellular space] ⇌ D-Alanine [cytosol] + H+ [cytosol] | several | - | WP_027178702.1 | -
DDCAt2pp: Dodecanoate transport via proton symport | Dodecanoate (n-C12:0) [periplasm] + H+ [periplasm] → Dodecanoate (n-C12:0) [cytosol] + H+ [cytosol] | several | - | - | -
DSERt2: D-serine transport via proton symport | H+ [extracellular space] + D-Serine [extracellular space] ⇌ H+ [cytosol] + D-Serine [cytosol] | several | - | WP_027178702.1 | -
FE2abc: Iron (II) transport via ABC system | ATP [cytosol] + H2O [cytosol] + Fe2+ [extracellular space] → ADP [cytosol] + Fe2+ [cytosol] + H+ [cytosol] + Phosphate [cytosol] | several | - | WP_027180524.1 or (WP_027180523.1 and WP_027180524.1) | -
FEDCabc: Iron  III  dicitrate transport via ABC system | ATP [cytosol] + H2O [cytosol] + 2 Citrate [extracellular space] + Fe3+ [extracellular space] → ADP [cytosol] + 2 Citrate [cytosol] + Fe3+ [cytosol] + H+ [cytosol] + Phosphate [cytosol] | several | - | WP_027178404.1 and WP_027178592.1 and WP_084407495.1 | -
FRUpts: D-fructose transport via PEP:Pyr PTS | Phosphoenolpyruvate [cytosol] + D-Fructose [extracellular space] → D-Fructose 1-phosphate [cytosol] + Pyruvate [cytosol] | several | - | WP_027179642.1 or (WP_027178566.1 and WP_027178567.1 and WP_027179642.1) | -
GALCTRt2: Galactarate transport in via proton symport | H+ [extracellular space] + D Galactarate [extracellular space] → H+ [cytosol] + D Galactarate [cytosol] | several | - | - | -
GLCNt2r: D-gluconate transport via proton symport, reversible | D-Gluconate [extracellular space] + H+ [extracellular space] ⇌ D-Gluconate [cytosol] + H+ [cytosol] | several | - | WP_027178453.1 | -
GLNabc: L-glutamine transport via ABC system | ATP [cytosol] + H2O [cytosol] + L-Glutamine [extracellular space] → ADP [cytosol] + L-Glutamine [cytosol] + H+ [cytosol] + Phosphate [cytosol] | several | 3.6.3.21 | (WP_027180556.1 and WP_027180557.1 and WP_027180558.1) or (WP_027177665.1 and WP_027180478.1 and WP_027180479.1 and WP_027180480.1) | -
GLUabc: L-glutamate transport via ABC system | ATP [cytosol] + H2O [cytosol] + L-Glutamate [extracellular space] → ADP [cytosol] + L-Glutamate [cytosol] + H+ [cytosol] + Phosphate [cytosol] | several | 3.6.3.21 | WP_027177501.1 and WP_027180558.1 | -
GLYabcpp: Glycine transport via ABC system | ATP [cytosol] + H2O [cytosol] + Glycine [periplasm] → ADP [cytosol] + Glycine [cytosol] + H+ [cytosol] + Phosphate [cytosol] | several | - | WP_027179615.1 and WP_027179616.1 and WP_027179618.1 and WP_034633233.1 | -
GLYBabc: Glycine betaine transport via ABC system | ATP [cytosol] + H2O [cytosol] + Glycine betaine [extracellular space] → ADP [cytosol] + Glycine betaine [cytosol] + H+ [cytosol] + Phosphate [cytosol] | several | - | WP_027180225.1 and WP_027180226.1 and WP_027180227.1 | -
GLYBt2r: Glycine betaine transport via proton symport, reversible | Glycine betaine [extracellular space] + H+ [extracellular space] ⇌ Glycine betaine [cytosol] + H+ [cytosol] | several | - | WP_027179567.1 | -
GLYCt1: Glycerol transport via uniport (facilitated diffusion) | Glycerol [extracellular space] → Glycerol [cytosol] | several | - | WP_027178696.1 | -
GMPt6: GMP transport inout via proton symport | GMP [extracellular space] + H+ [extracellular space] ⇌ GMP [cytosol] + H+ [cytosol] | several | - | - | -
HDCAt2pp: Hexadecanoate transport via proton symport | H+ [periplasm] + Hexadecanoate (n-C16:0) [periplasm] → H+ [cytosol] + Hexadecanoate (n-C16:0) [cytosol] | several | - | - | -
INSTt2: Inositol transport in via proton symport | H+ [extracellular space] + Myo-Inositol [extracellular space] ⇌ H+ [cytosol] + Myo-Inositol [cytosol] | several | - | - | -
Kt1: Potassium transport via uniport (facilitated diffusion) | Potassium [extracellular space] → Potassium [cytosol] | several | - | WP_027178288.1 | -
LEUabc: L-leucine transport via ABC system | ATP [cytosol] + H2O [cytosol] + L-Leucine [extracellular space] → ADP [cytosol] + H+ [cytosol] + L-Leucine [cytosol] + Phosphate [cytosol] | several | - | WP_027178535.1 and WP_027180502.1 and WP_027180503.1 and WP_027180504.1 and WP_027180505.1 | -
LYSt3r: L lysine transport out via proton antiport reversible | L-Lysine [cytosol] + H+ [extracellular space] → H+ [cytosol] + L-Lysine [extracellular space] | several | - | WP_027178956.1 | -
MALt10: Malate HNa lactate antiporter | L-Lactate [cytosol] + Sodium [cytosol] + 2 H+ [extracellular space] + L-Malate [extracellular space] → 2 H+ [cytosol] + L-Malate [cytosol] + L-Lactate [extracellular space] + Sodium [extracellular space] | several | - | WP_027179568.1 | -
MALTHPabc | ATP [cytosol] + H2O [cytosol] + Maltoheptaose [extracellular space] → ADP [cytosol] + H+ [cytosol] + Maltoheptaose [cytosol] + Phosphate [cytosol] | several | - | - | -
MGt5: Magnesium transport in/out via permease (no H+) | Magnesium [extracellular space] → Magnesium [cytosol] | several | - | WP_027178614.1 or WP_027180515.1 | -
MNabc: Manganese transport via ABC system | ATP [cytosol] + H2O [cytosol] + Mn2+ [extracellular space] → ADP [cytosol] + H+ [cytosol] + Mn2+ [cytosol] + Phosphate [cytosol] | several | 3.6.3.35 | WP_027177920.1 and WP_027177921.1 and WP_051294757.1 | -
MOBDabc: Molybdate transport via ABC system | ATP [cytosol] + H2O [cytosol] + Molybdate [extracellular space] → ADP [cytosol] + H+ [cytosol] + Molybdate [cytosol] + Phosphate [cytosol] | several | 3.6.3.29 | WP_027177980.1 and WP_027179068.1 and WP_034632963.1 and WP_051294955.1 | -
NADHNQR: NADH: quinone oxidoreductas, NQR-type | 4 H+ [cytosol] + Sodium [cytosol] + NADH [cytosol] + Ubiquinone-8 [cytosol] → NAD+ [cytosol] + Ubiquinol-8 [cytosol] + 3 H+ [periplasm] + Sodium [periplasm] | several | - | WP_027177799.1 and WP_027177800.1 and WP_027177802.1 and WP_027177804.1 and WP_034632039.1 and WP_051294767.1 | -
NH4tpp_1: Ammonia ireversible transport (periplasm) | H+ [periplasm] + Ammonium [periplasm] → H+ [cytosol] + Ammonium [cytosol] | several | - | WP_027177585.1 | -
NO3t2: Nitrate transport in via proton symport | H+ [extracellular space] + Nitrate [extracellular space] → H+ [cytosol] + Nitrate [cytosol] | several | - | - | -
OCDCAt2pp: Octadecanoate transport via proton symport | H+ [periplasm] + Octadecanoate (n-C18:0) [periplasm] → H+ [cytosol] + Octadecanoate (n-C18:0) [cytosol] | several | - | - | -
OCDCEAt2pp: Octadecenoate transport via proton symport | H+ [periplasm] + Octadecenoate (n-C18:1) [periplasm] → H+ [cytosol] + Octadecenoate (n-C18:1) [cytosol] | several | - | - | -
PACt2r | H+ [extracellular space] + Phenylacetic acid [extracellular space] ⇌ H+ [cytosol] + Phenylacetic acid [cytosol] | several | - | - | -
PIabc: Phosphate transport via ABC system | ATP [cytosol] + H2O [cytosol] + Phosphate [extracellular space] → ADP [cytosol] + H+ [cytosol] + 2 Phosphate [cytosol] | several | 3.6.3.27 | WP_027177686.1 or (WP_027177686.1 and WP_027177742.1 and WP_027177743.1 and WP_027177744.1) | -
PROabc: L-proline transport via ABC system | ATP [cytosol] + H2O [cytosol] + L-Proline [extracellular space] → ADP [cytosol] + H+ [cytosol] + Phosphate [cytosol] + L-Proline [cytosol] | several | - | WP_027180225.1 and WP_027180226.1 and WP_027180227.1 | -
PTRCabc: Putrescine transport via ABC system | ATP [cytosol] + H2O [cytosol] + Putrescine [extracellular space] → ADP [cytosol] + H+ [cytosol] + Phosphate [cytosol] + Putrescine [cytosol] | several | 3.6.3.31 | WP_027178987.1 and WP_027178988.1 and WP_027178989.1 and WP_027178990.1 | -
RNF: Ferredoxin:NAD oxidoreductase ( 2 protons traslocation) | 3 H+ [cytosol] + NAD+ [cytosol] + Ferredoxin (reduced form 4:2) [cytosol] → NADH [cytosol] + 2 H+ [extracellular space] + Ferredoxin (oxidized form 4:2) [cytosol] | several | - | WP_027177860.1 and WP_027179609.1 and WP_027180288.1 and WP_027180289.1 and WP_027180290.1 and WP_027180291.1 | -
SO4t2: Sulfate transport in via proton symport | H+ [extracellular space] + Sulfate [extracellular space] → H+ [cytosol] + Sulfate [cytosol] | several | - | WP_027177957.1 | -
SPMDabc: Spermidine transport via ABC system | ATP [cytosol] + H2O [cytosol] + Spermidine [extracellular space] → ADP [cytosol] + H+ [cytosol] + Phosphate [cytosol] + Spermidine [cytosol] | several | 3.6.3.31 | WP_027178987.1 and WP_027178988.1 and WP_027178989.1 and WP_027178990.1 | -
St: Sulfur diffusion | Sulfur [extracellular space] ⇌ Sulfur [cytosol] | several | - | none (spontaneous) | -
SULabc: Sulfate transport via ABC system | ATP [cytosol] + H2O [cytosol] + Sulfate [extracellular space] → ADP [cytosol] + H+ [cytosol] + Phosphate [cytosol] + Sulfate [cytosol] | several | 3.6.3.25 | WP_027177980.1 and WP_027179068.1 and WP_034632963.1 and WP_051294955.1 | -
TARTRt7: Tartrate/succinate antiporter | Succinate [cytosol] + L-tartrate [extracellular space] ⇌ L-tartrate [cytosol] + Succinate [extracellular space] | several | - | WP_027177796.1 | -
TRPt2r: L tryptophan reversible transport via proton symport | H+ [extracellular space] + L-Tryptophan [extracellular space] ⇌ H+ [cytosol] + L-Tryptophan [cytosol] | several | - | - | -
TSULabc: Thiosulfate transport via ABC system | ATP [cytosol] + H2O [cytosol] + Thiosulfate [extracellular space] → ADP [cytosol] + H+ [cytosol] + Phosphate [cytosol] + Thiosulfate [cytosol] | several | 3.6.3.25 | WP_027177980.1 and WP_027179068.1 and WP_034632963.1 and WP_051294955.1 | -
TTDCAt2pp: Tetradecanoate transport via proton symport | H+ [periplasm] + Tetradecanoate (n-C14:0) [periplasm] → H+ [cytosol] + Tetradecanoate (n-C14:0) [cytosol] | several | - | - | -
URAt2: Uracil transport in via proton symport | H+ [extracellular space] + Uracil [extracellular space] → H+ [cytosol] + Uracil [cytosol] | several | - | WP_027180532.1 | -
XANt2: Xanthine transport in via proton symport | H+ [extracellular space] + Xanthine [extracellular space] → H+ [cytosol] + Xanthine [cytosol] | several | - | WP_034632821.1 | -
ZNabc: Zinc transport via ABC system | ATP [cytosol] + H2O [cytosol] + Zinc [extracellular space] → ADP [cytosol] + H+ [cytosol] + Phosphate [cytosol] + Zinc [cytosol] | several | 3.6.3.5 | WP_027177920.1 and WP_027177921.1 and WP_051294757.1 | -